Organism: Picea abies

Inferred computationally, by protein orthology, from the curated rice pathway; names of forms and residue numbers follow that pathway's proteins.

Steps (the source gives no order; links and order are inferred where one step's product is used by another):

Step 1: Auxin efflux transport (plasma membrane)
Inputs: IAA(-) [cytosol]
Outputs: IAA(-) [periplasmic space]
Enzyme or catalyst: Homologues of PIN1d [plasma membrane], auxin efflux transmembrane transporter activity
Where:
  IAA(-) = indole-3-acetate
  Homologues of PIN1d = any of MA_69724g0010, MA_61553g0010, MA_100472g0010
Next: step 2

Step 2: Auxin influx transport (plasma membrane)
Inputs: IAA(-) [periplasmic space]
Outputs: IAA(-) [cytosol]
Enzyme or catalyst: Homologues of YSL15 [plasma membrane], iron-nicotianamine transmembrane transporter activity
Where:
  Homologues of YSL15 = any of MA_110581g0010, MA_10429029g0010, MA_14566g0010, MA_494146g0010, MA_10433998g0010
Next: step 1

Genes (8): MA_100472g0010, MA_10429029g0010, MA_10433998g0010, MA_110581g0010, MA_14566g0010, MA_494146g0010, MA_61553g0010, MA_69724g0010

Pathway: Polar auxin transport
Plant Reactome R-PAB-8858053; GO: auxin polar transport (GO:0009926)

Part of: Auxin transport; Root gravitropism